# C5-Branched dibasic acid metabolism - Bombella sp. ESL0368
KEGG pathway bob00660
Organism: Bombella sp. ESL0368 (Prokaryotes > Bacteria > Alphaproteobacteria > Bombella)
Genes are placed on KEGG's reference pathway by orthology. The organism may not use every step.
Class: Metabolism > Carbohydrate metabolism

## Isoleucine biosynthesis, pyruvate => 2-oxobutanoate (module M00535, partly present)
1. Pyruvate => (R)-2-Methylmalate. Reaction R07399. No gene is listed for this step.
2. (R)-2-Methylmalate <=> 2-Methylmaleate. (R)-2-Methylmalate <=> 2-Methylmaleate + H2O (R03896, EC 4.2.1.35). Catalysed by 3-isopropylmalate/(R)-2-methylmalate dehydratase large subunit: leuC (GN304_05905); 3-isopropylmalate/(R)-2-methylmalate dehydratase small subunit: leuD (GN304_05900).
3. 2-Methylmaleate <=> D-erythro-3-Methylmalate. 2-Methylmaleate + H2O <=> D-erythro-3-Methylmalate (R03898, EC 4.2.1.35). Catalysed by 3-isopropylmalate/(R)-2-methylmalate dehydratase large subunit: leuC; 3-isopropylmalate/(R)-2-methylmalate dehydratase small subunit: leuD.
4. D-erythro-3-Methylmalate <=> 2-Oxobutanoate. 2-Oxobutanoate + CO2 + NADH + H+ <=> D-erythro-3-Methylmalate + NAD+ (R00994, EC 1.1.1.85). Catalysed by 3-isopropylmalate dehydrogenase: leuB (GN304_05895).

## Further reactions
  Pyruvate => (S)-2-Acetolactate. (S)-2-Acetolactate + CO2 <=> 2 Pyruvate (R00226, EC 2.2.1.6). Catalysed by acetolactate synthase I/II/III large subunit: ilvB (GN304_00095), alsS (GN304_05620).
  (S)-2-Acetolactate => (R)-Acetoin. (S)-2-Acetolactate <=> (R)-Acetoin + CO2 (R02948, EC 4.1.1.5). Catalysed by acetolactate decarboxylase: budA (GN304_05625).
